Organism: Homo sapiens
Evidence: text mining, prediction, high-throughput screens or automatic expansion of pathway diagrams; not curated as such by hand

Text-mined or predicted regulation:
1. FOS (Protein c-Fos) regulates transcription of [this gene product] [ENCODE-proximal, PAZAR, DoRothEA confidence D; PMID 20139302]
2. Transcription factors without a cited paper, each regulates transcription of [this gene product]: CEBPZ, IRF3, SP2 [ReMap, DoRothEA confidence D]; CTCF, EGR1, MITF [PAZAR, DoRothEA confidence D]; MYC [RegNetwork, TRED, DoRothEA confidence D]; NFYA, NFYB, PBX3, SP1 [ENCODE-proximal]

Target: RAB3A
Identifier: P20336
Protein name: Ras-related protein Rab-3A